Gut microbiome atlas model msp_1880: genome-scale metabolic model of unclassified Phascolarctobacterium (metagenomic species pangenome msp_1880)
An automatically built model of a metagenomic species pangenome from the Human Gut Microbiome Atlas. It has no gene rules.

The model has 1056 reactions, 1118 metabolites and 0 genes. Metabolites by compartment: cytosol 1001, boundary 116, extracellularC 1.
The model file names no subsystems; reactions are grouped by the subsystem or pathway that their identifiers have in BiGG, VMH, KEGG or MetaCyc, so a group may be only a fragment of its pathway.

Subsystems (reactions, genes):
- Reactions with no subsystem: 242, 0
- Transport: 127, 0
- Exchange and demand reactions: 109, 0
- Purine metabolism: 56, 0
- Pyrimidine metabolism: 42, 0
- Fatty acid biosynthesis: 33, 0
- Porphyrin and chlorophyll metabolism: 27, 0
- Cysteine and methionine metabolism: 23, 0
- Lipopolysaccharide biosynthesis: 16, 0
- Phenylalanine, tyrosine and tryptophan biosynthesis: 15, 0
- Terpenoid backbone biosynthesis: 15, 0
- Alanine, aspartate and glutamate metabolism: 14, 0
- Arginine and proline metabolism: 14, 0
- Glycine, serine and threonine metabolism: 14, 0
- Nicotinate and nicotinamide metabolism: 13, 0
- Aminoacyl-tRNA biosynthesis: 13, 0
- Lysine biosynthesis: 12, 0
- Valine, leucine and isoleucine biosynthesis: 12, 0
- Pantothenate and CoA biosynthesis: 10, 0
- Glycolysis / Gluconeogenesis: 10, 0
- Drug metabolism - other enzymes: 10, 0
- Amino sugar and nucleotide sugar metabolism: 9, 0
- Pyruvate metabolism: 9, 0
- Folate biosynthesis: 9, 0
- Fatty Acid Degradation: 9, 0
- Peptidoglycan biosynthesis: 8, 0
- Cyanoamino acid metabolism: 7, 0
- Glycerolipid metabolism: 7, 0
- Pentose phosphate pathway: 7, 0
- Histidine metabolism: 7, 0
- One carbon pool by folate: 7, 0
- Glyoxylate and dicarboxylate metabolism: 6, 0
- Glycerophospholipid metabolism: 6, 0
- Glutathione metabolism: 5, 0
- Thiamine metabolism: 5, 0
- Selenocompound metabolism: 5, 0
- Riboflavin metabolism: 4, 0
- Methane metabolism: 4, 0
- Citrate cycle (TCA cycle): 4, 0
- Nitrogen metabolism: 4, 0
- Ubiquinone and other terpenoid-quinone biosynthesis: 4, 0
- Tyrosine metabolism: 4, 0
- Streptomycin biosynthesis: 4, 0
- Primary bile acid biosynthesis: 4, 0
- Vitamin B6 metabolism: 3, 0
- Taurine and hypotaurine metabolism: 3, 0
- D-Glutamine and D-glutamate metabolism: 3, 0
- D-Alanine metabolism: 3, 0
- Lysine degradation: 3, 0
- Sulfur metabolism: 3, 0
- Phenylalanine metabolism: 3, 0
- Fructose and mannose metabolism: 3, 0
- Biotin metabolism: 3, 0
- Aminobenzoate degradation: 3, 0
- D-Arginine and D-ornithine metabolism: 3, 0
- alpha-Linolenic acid metabolism: 3, 0
- Galactose metabolism: 2, 0
- Synthesis and degradation of ketone bodies: 2, 0
- Valine, leucine and isoleucine degradation: 2, 0
- Propanoate metabolism: 2, 0
- Carbon fixation in photosynthetic organisms: 2, 0
- Inositol phosphate metabolism: 2, 0
- Phenylpropanoid biosynthesis: 2, 0
- Tryptophan metabolism: 2, 0
- Butanoate metabolism: 2, 0
- Chloroalkane and chloroalkene degradation: 2, 0
- adenosylcobalamin biosynthesis II (aerobic): 2, 0
- (aminomethyl)phosphonate degradation: 1, 0
- superoxide radicals degradation: 1, 0
- superpathway of chorismate metabolism: 1, 0
- S-methyl-5-thio-alpha-D-ribose 1-phosphate degradation II: 1, 0
- beta-Alanine metabolism: 1, 0
- glycerol degradation V: 1, 0
- superpathway of (Kdo)2-lipid A biosynthesis: 1, 0
- succinoglycan biosynthesis: 1, 0
- sedoheptulose bisphosphate bypass: 1, 0
- L-lysine biosynthesis I: 1, 0
- Benzoate degradation: 1, 0
- superpathway of seleno-compound metabolism: 1, 0
- arachidonate metabolites biosynthesis: 1, 0
- 4-hydroxyphenylacetate degradation: 1, 0
- poly(ribitol phosphate) wall teichoic acid biosynthesis I (B. subtilis): 1, 0
- Biosynthesis of ansamycins: 1, 0
- oxalate degradation II: 1, 0
- superpathway of L-arginine and L-ornithine degradation: 1, 0
- Glycosphingolipid biosynthesis - ganglio series: 1, 0
- Penicillin and cephalosporin biosynthesis: 1, 0
- UREA CYCLE: 1, 0
- Ascorbate and aldarate metabolism: 1, 0
- Biosynthesis of unsaturated fatty acids: 1, 0
- Styrene degradation: 1, 0
- enterobacterial common antigen biosynthesis: 1, 0
- superpathway of fatty acid biosynthesis II (plant): 1, 0
- superpathway of branched chain amino acid biosynthesis: 1, 0
- superpathway of phospholipid biosynthesis I (bacteria): 1, 0
- Arachidonic acid metabolism: 1, 0
- Drug metabolism - cytochrome P450: 1, 0
- sulfide oxidation III (persulfide dioxygenase): 1, 0
- ATP biosynthesis: 1, 0
- L-leucine degradation I: 1, 0

Biomass reaction Biomass_Bacteria: 54.613 H2O + 59.98 ATP + 0.001787 NAD + 4.5e-05 NADH + 0.000335 NADPH + 0.000112 NADP + 0.000168 CoA + 0.01128 NH3 + 0.000223 FAD + 0.000223 Pyridoxal phosphate + 0.000223 S-Adenosyl-L-methionine + 0.000279 Acetyl-CoA + 0.2557 L-Glutamate + 0.000223 Heme + 0.003008 Mn2+ + 0.5953 Glycine + 0.003008 Zn2+ + 0.4991 L-Alanine + 0.2091 GTP + 0.3334 L-Lysine + 0.2342 L-Aspartate + 0.000223 GSH + 0.00376 Sulfate + 0.2874 L-Arginine + 0.1298 CTP + 0.2557 L-Glutamine + 0.2097 L-Serine + 0.000223 TPP + 0.003008 Cu2+ + 0.1493 L-Methionine + 0.1401 UTP + 0.004512 Ca2+ + 0.05523 L-Tryptophan + 0.18 L-Phenylalanine + 0.134 L-Tyrosine + 3.1e-05 Malonyl-CoA + 9.8e-05 Succinyl-CoA + 0.08899 L-Cysteine + 0.000223 Tetrahydrofolate + 0.004512 Cl- + 0.4378 L-Leucine + 0.02481 dATP + 0.03327 Putrescine + 0.0921 L-Histidine + 0.000223 5-10-Methylenetetrahydrofolate + 0.2148 L-Proline + 0.2342 L-Asparagine + 0.003008 Co2+ + 0.4119 L-Valine + 0.2465 L-Threonine + 0.000223 10-Formyltetrahydrofolate + 0.000223 Chorismate + 0.000223 Riboflavin + 0.02561 dGTP + 0.007519 Mg + 0.006744 Spermidine + 0.2823 L-Isoleucine + 0.000223 5-Methyltetrahydrofolate + 0.02561 dCTP + 0.02481 TTP + 0.000223 Siroheme + 5.5e-05 Bactoprenyl diphosphate + 0.006767 Fe2+ + 0.006767 fe3 + 0.001345 two linked disacharide tripeptide murein units (uncrosslinked, middle of chain) + 0.000605 two disacharide linked murein units, tripeptide crosslinked tetrapeptide (A2pm->D-ala) (middle of chain) + 0.005381 two linked disacharide tetrapeptide murein units (uncrosslinked, middle of chain) + 0.005448 two disacharide linked murein units, tetrapeptide corsslinked tetrapeptide (A2pm->D-ala) (middle of chain) + 0.000673 three disacharide linked murein units (tetrapeptide crosslinked tetrapeptide (A2pm->D-ala) & tetrapeptide corsslinked tetrapeptide (A2pm->D-ala)) (middle of chain) => 59.81 ADP + 58.8062 Phosphate + 0.7498 PPi + 59.81 H+ + Biomass